Organism: Streptomyces tateyamensis. Proteins placed by automatic annotation (unreviewed entries).

Member: purine-nucleoside phosphorylase (EC 2.4.2.1). Genes: C7C46_15280 (A0A2V4N722)
  a purine D-ribonucleoside + phosphate = a purine nucleobase + alpha-D-ribose 1-phosphate [RHEA:19805]
Member: purine-nucleoside phosphorylase (EC 2.4.2.1). Genes: C7C46_18270 (A0A2V4NBZ1)
  a purine 2'-deoxy-D-ribonucleoside + phosphate = a purine nucleobase + 2-deoxy-alpha-D-ribose 1-phosphate [RHEA:36431]

Pathway: purine nucleoside salvage (purine metabolism) in Streptomyces tateyamensis.
